# Methane metabolism - Methylomarinum roseum
KEGG pathway mech00680
Organism: Methylomarinum roseum (Prokaryotes > Bacteria > other Gammaproteobacteria > Methylomarinum)
The steps and any description are KEGG's general ones. This genome's genes are matched to them by orthology.
Class: Metabolism > Energy metabolism

Methane is metabolized principally by methanotrophs and methanogens in the global carbon cycle. Methanotrophs consume methane as the only source of carbon, while methanogens produce methane as a metabolic byproduct. Methylotrophs, which are microorganisms that can obtain energy for growth by oxidizing one-carbon compounds, such as methanol and methane, are situated between methanotrophs and methanogens. Methanogens can obtain energy for growth by converting a limited number of substrates to methane under anaerobic conditions. Three types of methanogenic pathways are known: CO2 to methane, methanol to methane, and acetate to methane. Methanogens use 2-mercaptoethanesulfonate (CoM; coenzyme M) as the terminal methyl carrier in methanogenesis and have four enzymes for CoM biosynthesis. Coenzyme B-Coenzyme M heterodisulfide reductase (Hdr), requiring for the final reaction steps of methanogenic pathway, is divided into two types: cytoplasmic HdrABC in most methanogens and membrane-bound HdrED in Methanosarcina species. In methanotrophs and methyltrophs methane is oxidized to form formaldehyde, which is at the diverging point for further oxidation to CO2 for energy source and assimilation for biosynthesis. There are three pathways that convert formaldehyde to C2 or C3 compounds: serine pathway, ribulose monophosphate pathway, and xylulose monophosphate pathway. The first two pathways are found in prokaryotes and the third is found in yeast. As a special case of methylotrophs, various amines can be used as carbon sources in trimethylamine metabolism.

Serine biosynthesis, glycerate-3P => serine (module M00020, complete in this genome)
(1) 3-Phospho-D-glycerate => 3-Phosphonooxypyruvate. 3-Phospho-D-glycerate + NAD+ <=> 3-Phosphonooxypyruvate + NADH + H+ (R01513, EC 1.1.1.95). Catalysed by D-3-phosphoglycerate dehydrogenase / 2-oxoglutarate reductase: serA (Q9L42_019620).
(2) 3-Phosphonooxypyruvate => O-Phospho-L-serine. O-Phospho-L-serine + 2-Oxoglutarate <=> 3-Phosphonooxypyruvate + L-Glutamate (R04173, EC 2.6.1.52). Catalysed by phosphoserine aminotransferase: serC (Q9L42_015460).
(3) O-Phospho-L-serine => L-Serine. O-Phospho-L-serine + H2O <=> L-Serine + Orthophosphate (R00582, EC 3.1.3.3). Catalysed by phosphoserine phosphatase: Q9L42_019615.

Methane oxidation, methanotroph, methane => formaldehyde (module M00174, complete in this genome)
(1) Methane => Methanol. Methane + Hydroquinone + Oxygen <=> Methanol + Quinone + H2O (R09518, EC 1.14.18.3). Catalysed by methane monooxygenase subunit A: amoA (Q9L42_006570); methane/ammonia monooxygenase subunit B: amoB (Q9L42_006575); methane/ammonia monooxygenase subunit C: amoC (Q9L42_006565).
(2) Methanol => Formaldehyde. Methanol + 2 Ferricytochrome cL <=> Formaldehyde + 2 Ferrocytochrome cL + 2 H+ (R01146, EC 1.1.2.10, 1.1.2.7). Catalysed by methanol dehydrogenase (cytochrome c) subunit 1: Q9L42_008520; methanol dehydrogenase (cytochrome c) subunit 2: Q9L42_008535; lanthanide-dependent methanol dehydrogenase: Q9L42_019085.

Formaldehyde assimilation, serine pathway (module M00346, partly present)
(1) Glycine => L-Serine. 5,10-Methylenetetrahydrofolate + Glycine + H2O <=> Tetrahydrofolate + L-Serine (R00945, EC 2.1.2.1). Catalysed by glycine hydroxymethyltransferase: glyA (Q9L42_001155).
(2) L-Serine => Hydroxypyruvate. L-Serine + Glyoxylate <=> Hydroxypyruvate + Glycine (R00588, EC 2.6.1.45). Catalysed by alanine-glyoxylate transaminase / serine-glyoxylate transaminase / serine-pyruvate transaminase: Q9L42_001120.
(3) Hydroxypyruvate => D-Glycerate. Reaction R01388. No gene is listed for this step.
(4) D-Glycerate => 2-Phospho-D-glycerate. D-Glycerate + ATP <=> 2-Phospho-D-glycerate + ADP (R08572, EC 2.7.1.165). Catalysed by glycerate 2-kinase: Q9L42_001150.
(5) 2-Phospho-D-glycerate <=> Phosphoenolpyruvate. 2-Phospho-D-glycerate <=> Phosphoenolpyruvate + H2O (R00658, EC 4.2.1.11). Catalysed by enolase 1/2/3: eno (Q9L42_010095).
(6) Phosphoenolpyruvate => Oxaloacetate. Reaction R00345. No gene is listed for this step.
(7) Oxaloacetate => (S)-Malate. (S)-Malate + NAD+ <=> Oxaloacetate + NADH + H+ (R00342, EC 1.1.1.37). Catalysed by malate dehydrogenase: Q9L42_001140.
(8) (S)-Malate => L-Malyl-CoA. ATP + (S)-Malate + CoA <=> ADP + Orthophosphate + L-Malyl-CoA (R01256, EC 6.2.1.9). Catalysed by malate-CoA ligase subunit alpha: sucD (Q9L42_001105); malate-CoA ligase subunit beta: Q9L42_001110.
(9) L-Malyl-CoA => Glyoxylate. L-Malyl-CoA <=> Acetyl-CoA + Glyoxylate (R00473, EC 4.1.3.24). Catalysed by malyl-CoA/(S)-citramalyl-CoA lyase: Q9L42_001115.
(10) Glyoxylate => Glycine. Reaction R00588 (Q9L42_001120), as in step 2 of module M00346.

Formaldehyde assimilation, ribulose monophosphate pathway (module M00345, partly present)
(1) D-Ribulose 5-phosphate + Formaldehyde <=> D-arabino-Hex-3-ulose 6-phosphate (R05338, EC 4.1.2.43). Catalysed by 3-hexulose-6-phosphate synthase: hxlA (Q9L42_008335), hxlA (Q9L42_008350).
(2) D-arabino-Hex-3-ulose 6-phosphate <=> D-Fructose 6-phosphate (R05339, EC 5.3.1.27). Catalysed by 6-phospho-3-hexuloisomerase: hxlB (Q9L42_008340), hxlB (Q9L42_008355).
(3) D-Fructose 6-phosphate => D-Fructose 1,6-bisphosphate. Reaction R00756. No gene is listed for this step.
(4) D-Fructose 1,6-bisphosphate <=> D-Glyceraldehyde 3-phosphate. D-Fructose 1,6-bisphosphate <=> Glycerone phosphate + D-Glyceraldehyde 3-phosphate (R01068, EC 4.1.2.13). Catalysed by fructose-bisphosphate aldolase, class II: fbaA (Q9L42_008375), fba (Q9L42_009815).

Methanofuran biosynthesis (module M00935, partly present)
(1) D-Glyceraldehyde 3-phosphate => (5-Formylfuran-3-yl)methyl phosphate. (5-Formylfuran-3-yl)methyl phosphate + Orthophosphate + 2 H2O <=> 2 D-Glyceraldehyde 3-phosphate (R10935, EC 4.2.3.153). Catalysed by (5-formylfuran-3-yl)methyl phosphate synthase: Q9L42_015795.
(2) (5-Formylfuran-3-yl)methyl phosphate => [5-(Aminomethyl)furan-3-yl]methyl phosphate. Reaction R11038. No gene is listed for this step.
(3) [5-(Aminomethyl)furan-3-yl]methyl phosphate => [5-(Aminomethyl)furan-3-yl]methyl diphosphate. Reaction R11039. No gene is listed for this step.
(4) New starting compound: L-Tyrosine => Tyramine. Reaction R00736. No gene is listed for this step.
(5) Tyramine => gamma-Glutamyltyramine. ATP + Tyramine + L-Glutamate <=> ADP + Orthophosphate + gamma-Glutamyltyramine (R10902, EC 6.3.4.24). Catalysed by tyramine---L-glutamate ligase: Q9L42_015090.
(6) [5-(Aminomethyl)furan-3-yl]methyl diphosphate + gamma-Glutamyltyramine => (4-{4-[2-(gamma-L-Glutamylamino)ethyl]phenoxymethyl}furan-2-yl)methanamine. [5-(Aminomethyl)furan-3-yl]methyl diphosphate + gamma-Glutamyltyramine <=> (4-{4-[2-(gamma-L-Glutamylamino)ethyl]phenoxymethyl}furan-2-yl)methanamine + Diphosphate (R11040, EC 2.5.1.131). Catalysed by (4-(4-[2-(gamma-L-glutamylamino)ethyl]phenoxymethyl)furan-2-yl)methanamine synthase: Q9L42_015085.

Further reactions
  CO2 => Formylmethanofuran. Formylmethanofuran + 2 Oxidized ferredoxin + H2O <=> Methanofuran + 2 Reduced ferredoxin + CO2 + 2 H+ (R03015, EC 1.2.7.12). Catalysed by formylmethanofuran dehydrogenase subunit A: Q9L42_009125; formylmethanofuran dehydrogenase subunit B: Q9L42_009120; formylmethanofuran dehydrogenase subunit C: Q9L42_009135.
  Formylmethanofuran => 5-Formyl-5,6,7,8-tetrahydromethanopterin. Formylmethanofuran + 5,6,7,8-Tetrahydromethanopterin <=> Methanofuran + 5-Formyl-5,6,7,8-tetrahydromethanopterin (R03390, EC 2.3.1.101). Catalysed by formylmethanofuran--tetrahydromethanopterin N-formyltransferase: fhcD (Q9L42_009130).
  5-Formyl-5,6,7,8-tetrahydromethanopterin <=> 5,10-Methenyltetrahydromethanopterin. 5,10-Methenyltetrahydromethanopterin + H2O <=> 5-Formyl-5,6,7,8-tetrahydromethanopterin + H+ (R03464, EC 3.5.4.27). Catalysed by methenyltetrahydromethanopterin cyclohydrolase: mch (Q9L42_015115).
  Acetate <=> Acetyl phosphate. ATP + Acetate <=> ADP + Acetyl phosphate (R00315, EC 2.7.2.1). Catalysed by acetate kinase: Q9L42_010200.
  Acetyl phosphate <=> Acetyl-CoA. Acetyl-CoA + Orthophosphate <=> CoA + Acetyl phosphate (R00230, EC 2.3.1.8). Catalysed by phosphate acetyltransferase: pta (Q9L42_010205).
  Acetate <=> Acetyl-CoA. ATP + Acetate + CoA <=> AMP + Diphosphate + Acetyl-CoA (R00235, EC 6.2.1.1). Catalysed by acetyl-CoA synthetase: acs (Q9L42_012005).
  (2R)-3-Sulfolactate => 3-Sulfopyruvate. (2R)-3-Sulfolactate + NAD+ <=> 3-Sulfopyruvate + NADH + H+ (R07136, EC 1.1.1.37). Catalysed by malate dehydrogenase: Q9L42_001140.
  D-Fructose 1,6-bisphosphate => D-Fructose 6-phosphate. D-Fructose 1,6-bisphosphate + H2O <=> D-Fructose 6-phosphate + Orthophosphate (R00762, EC 3.1.3.11). Catalysed by fructose-1,6-bisphosphatase I: Q9L42_008385.
  L-Serine => 5,10-Methylenetetrahydromethanopterin. L-Serine + 5,6,7,8-Tetrahydromethanopterin <=> 5,10-Methylenetetrahydromethanopterin + Glycine + H2O (R09099, EC 2.1.2.1). Catalysed by glycine hydroxymethyltransferase: glyA.
  5,10-Methylenetetrahydromethanopterin => 5,10-Methenyltetrahydromethanopterin. 5,10-Methylenetetrahydromethanopterin + NADP+ <=> 5,10-Methenyltetrahydromethanopterin + NADPH (R08059, EC 1.5.1.-). Catalysed by methylenetetrahydrofolate/methylenetetrahydromethanopterin dehydrogenase (NADP+): Q9L42_001145; methylene-tetrahydromethanopterin dehydrogenase: Q9L42_019215, Q9L42_019220.
  2-Phospho-D-glycerate <=> 3-Phospho-D-glycerate (R01518, EC 5.4.2.12). Catalysed by 2,3-bisphosphoglycerate-independent phosphoglycerate mutase: gpmI (Q9L42_006445).
  Formate => CO2. Formate + NAD+ <=> H+ + CO2 + NADH (R00519, EC 1.17.1.9). Catalysed by formate dehydrogenase: Q9L42_012855; formate dehydrogenase major subunit: fdhF (Q9L42_004520); formate dehydrogenase iron-sulfur subunit: Q9L42_004515; formate dehydrogenase subunit delta: Q9L42_004530; formate dehydrogenase subunit gamma: Q9L42_004510.
  Formylmethanofuran => Formate. Formylmethanofuran + H2O <=> Formate + Methanofuran (R08060, EC 1.2.7.12). Catalysed by formylmethanofuran dehydrogenase subunit A: Q9L42_009125; formylmethanofuran dehydrogenase subunit B: Q9L42_009120; formylmethanofuran dehydrogenase subunit C: Q9L42_009135.
  Acetyl-CoA => Pyruvate. 2 Reduced ferredoxin + Acetyl-CoA + CO2 + 2 H+ <=> 2 Oxidized ferredoxin + Pyruvate + CoA (R01196, EC 1.2.7.1). Catalysed by pyruvate ferredoxin oxidoreductase alpha subunit: Q9L42_016990; pyruvate ferredoxin oxidoreductase beta subunit: Q9L42_016985; pyruvate ferredoxin oxidoreductase gamma subunit: Q9L42_016995.
  Pyruvate => Phosphoenolpyruvate. ATP + Pyruvate + H2O <=> AMP + Phosphoenolpyruvate + Orthophosphate (R00199, EC 2.7.9.2). Catalysed by pyruvate, water dikinase: ppsA (Q9L42_008745).
  5,6,7,8-Tetrahydromethanopterin + Formaldehyde => 5,10-Methylenetetrahydromethanopterin. 5,6,7,8-Tetrahydromethanopterin + Formaldehyde <=> 5,10-Methylenetetrahydromethanopterin + H2O (R08058, EC 4.2.1.147). Catalysed by 5,6,7,8-tetrahydromethanopterin hydro-lyase: fae (Q9L42_009170), fae (Q9L42_015100), fae (Q9L42_015810).

Other genes on the map
  moxJ (Q9L42_008525): (GenBank) methanol oxidation system protein MoxJ [K16254]
  moxG (Q9L42_008530): (GenBank) cytochrome c(L), periplasmic [K16255]
  Q9L42_008555: nonribosomal peptide synthetase MxaA [K16256]
  Q9L42_008560: vWA domain-containing protein [K16257]
  Q9L42_008565: MxaK protein [K16258]
  Q9L42_008570: vWA domain-containing protein [K16259]
  Q9L42_008505: SRPBCC family protein [K16260]

Modules complete in this genome
  Serine biosynthesis, glycerate-3P => serine (M00020)
  Methane oxidation, methanotroph, methane => formaldehyde (M00174)
